One subsystem of EMBL GEMs Citreicella thiooxidans DSM 10146, a genome-scale metabolic model of Citreicella thiooxidans DSM 10146: 78 reactions and 92 genes.
The model file names no subsystems; reactions are grouped by the subsystem or pathway that their identifiers have in BiGG, VMH, KEGG or MetaCyc, so a group may be only a fragment of its pathway.

- 3'-AMP [extracellular space] + H+ [extracellular space] <-> H+ [cytosol] + 3'-AMP [cytosol]. 3  AMP transport inout via proton symport, no gene assigned.
- 3'-cmp [extracellular space] + H+ [extracellular space] <-> H+ [cytosol] + 3'-cmp [cytosol]. 3  CMP transport in via proton symport, no gene assigned.
- 3'-GMP [extracellular space] + H+ [extracellular space] <-> H+ [cytosol] + 3'-GMP [cytosol]. Guanosine 3  phsophate transport inout via proton symport, no gene assigned.
- 3'-UMP [extracellular space] + H+ [extracellular space] <-> H+ [cytosol] + 3'-UMP [cytosol]. 3  UMP transport in via proton symport, no gene assigned.
- ATP [cytosol] + H2O [cytosol] + R Acetoin [extracellular space] -> ADP [cytosol] + H+ [cytosol] + Phosphate [cytosol] + R Acetoin [cytosol]. Acetoin transport via ABC system, no gene assigned.
- ATP [cytosol] + H2O [cytosol] + L-Alanine [extracellular space] -> ADP [cytosol] + L-Alanine [cytosol] + H+ [cytosol] + Phosphate [cytosol]. L-alanine transport via ABC system, encoded by (BLQ77_RS15315 and BLQ77_RS11120 and WP_089959055.1 and BLQ77_RS17680 and BLQ77_RS21860) or (WP_089959055.1 and BLQ77_RS11385 and BLQ77_RS15330 and BLQ77_RS17680 and BLQ77_RS21860).
- ATP [cytosol] + H2O [cytosol] + L-Arabinose [extracellular space] -> ADP [cytosol] + L-Arabinose [cytosol] + H+ [cytosol] + Phosphate [cytosol]. L-arabinose transport via ABC system (EC 3.6.3.17), encoded by BLQ77_RS16415.
- L-Asparagine [extracellular space] + H+ [extracellular space] <-> L-Asparagine [cytosol] + H+ [cytosol]. L asparagine reversible transport via proton symport, no gene assigned.
- ATP [cytosol] + Calcium [cytosol] + H2O [cytosol] -> ADP [cytosol] + H+ [cytosol] + Phosphate [cytosol] + Calcium [extracellular space]. Calcium efflux  via ABC system (EC 3.6.3, 3.6.3.8), encoded by BLQ77_RS13625.
- Cadmium [cytosol] + H+ [extracellular space] + Potassium [extracellular space] -> H+ [cytosol] + Potassium [cytosol] + Cadmium [extracellular space]. Cadminum transport out via antiport, encoded by BLQ77_RS23095.
- ATP [cytosol] + H2O [cytosol] + Choline [extracellular space] -> ADP [cytosol] + Choline [cytosol] + H+ [cytosol] + Phosphate [cytosol]. Choline transport via ABC system, encoded by WP_040385128.1 and BLQ77_RS12610 and BLQ77_RS12615 and osmF.
- ATP [cytosol] + H2O [cytosol] + Choline sulfate [extracellular space] -> ADP [cytosol] + H+ [cytosol] + Phosphate [cytosol] + Choline sulfate [cytosol]. Choline sulfate transport in via ABC system, no gene assigned.
- Citrate [extracellular space] + H+ [extracellular space] + Nickel [extracellular space] -> Citrate [cytosol] + H+ [cytosol] + Nickel [cytosol]. Citrate transport in via Ni complex, no gene assigned.
- H+ [extracellular space] + Diacetyl [cytosol] -> H+ [cytosol] + Diacetyl [extracellular space]. Diacetyl transport out via proton antiport, no gene assigned.
- D-Alanine [extracellular space] + H+ [extracellular space] <-> D-Alanine [cytosol] + H+ [cytosol]. D-alanine transport via proton symport, encoded by BLQ77_RS05060 or BLQ77_RS05765.
- H+ [extracellular space] + Dextrin [extracellular space] -> H+ [cytosol] + Dextrin [cytosol]. Dextrin transport in via proton symport, no gene assigned.
- H+ [extracellular space] + D-Serine [extracellular space] <-> H+ [cytosol] + D-Serine [cytosol]. D-serine transport via proton symport, encoded by BLQ77_RS05060.
- 1-deoxy-D-xylulose [extracellular space] <-> 1-deoxy-D-xylulose [periplasm]. 1-deoxy-d-xyluose transport, no gene assigned.
- ATP [cytosol] + H2O [cytosol] + Fe2+ [extracellular space] -> ADP [cytosol] + Fe2+ [cytosol] + H+ [cytosol] + Phosphate [cytosol]. Iron (II) transport via ABC system, encoded by obgE.
- Phosphoenolpyruvate [cytosol] + D-Fructose [extracellular space] -> D-Fructose 1-phosphate [cytosol] + Pyruvate [cytosol]. D-fructose transport via PEP:Pyr PTS, encoded by BLQ77_RS06105.
- Fumarate [extracellular space] + H+ [extracellular space] <-> Fumarate [cytosol] + H+ [cytosol]. Fumarate reversible transport via symport, encoded by BLQ77_RS24155.
- D-Galactonate [extracellular space] + H+ [extracellular space] <-> D-Galactonate [cytosol] + H+ [cytosol]. D-galactonate transport via proton symport, reversible, no gene assigned.
- H+ [extracellular space] + D Galactarate [extracellular space] -> H+ [cytosol] + D Galactarate [cytosol]. Galactarate transport in via proton symport, no gene assigned.
- Phosphoenolpyruvate [cytosol] + Galactitol [extracellular space] -> Galactitol 1-phosphate [cytosol] + Pyruvate [cytosol]. Galactitol transport via PEP:Pyr PTS, no gene assigned.
- ATP [cytosol] + H2O [cytosol] + D-Glucose [extracellular space] -> ADP [cytosol] + D-Glucose [cytosol] + H+ [cytosol] + Phosphate [cytosol]. D-glucose transport via ABC system (EC 3.6.3.17), encoded by BLQ77_RS16420 and BLQ77_RS03075 and BLQ77_RS03050.
- ATP [cytosol] + H2O [cytosol] + L-Glutamine [extracellular space] -> ADP [cytosol] + L-Glutamine [cytosol] + H+ [cytosol] + Phosphate [cytosol]. L-glutamine transport via ABC system (EC 3.6.3.21), encoded by BLQ77_RS13725 and BLQ77_RS23590 and BLQ77_RS23595.
- ATP [cytosol] + H2O [cytosol] + L-Glutamate [extracellular space] -> ADP [cytosol] + L-Glutamate [cytosol] + H+ [cytosol] + Phosphate [cytosol]. L-glutamate transport via ABC system (EC 3.6.3.21), encoded by BLQ77_RS23595 and BLQ77_RS27020.
- L-Glutamate [extracellular space] + H+ [extracellular space] <-> L-Glutamate [cytosol] + H+ [cytosol]. L glutamate transport via proton symport  reversible, encoded by BLQ77_RS24155.
- L-Glutamate [extracellular space] + Sodium [extracellular space] -> L-Glutamate [cytosol] + Sodium [cytosol]. Na+/glutamate symport, encoded by BLQ77_RS24155.
- ATP [cytosol] + H2O [cytosol] + Glycine [periplasm] -> ADP [cytosol] + Glycine [cytosol] + H+ [cytosol] + Phosphate [cytosol]. Glycine transport via ABC system, encoded by (BLQ77_RS02015 and BLQ77_RS02030 and BLQ77_RS02020 and BLQ77_RS02025) or (BLQ77_RS17685 and BLQ77_RS17700 and BLQ77_RS17680 and BLQ77_RS17690 and BLQ77_RS17695).
- ATP [cytosol] + H2O [cytosol] + Glycine betaine [extracellular space] -> ADP [cytosol] + Glycine betaine [cytosol] + H+ [cytosol] + Phosphate [cytosol]. Glycine betaine transport via ABC system, encoded by WP_040385128.1 and BLQ77_RS12610 and BLQ77_RS12615 and osmF.
- Glycine betaine [extracellular space] + H+ [extracellular space] <-> Glycine betaine [cytosol] + H+ [cytosol]. Glycine betaine transport via proton symport, reversible, encoded by BLQ77_RS24470.
- ATP [cytosol] + H2O [cytosol] + Glycerol 3-phosphate [extracellular space] -> ADP [cytosol] + Glycerol 3-phosphate [cytosol] + H+ [cytosol] + Phosphate [cytosol]. Sn-Glycerol 3-phosphate transport via ABC system (EC 3.6.3.20), encoded by WP_008887788.1 and BLQ77_RS00050 and BLQ77_RS25610 and BLQ77_RS25615.
- H+ [periplasm] + Hexadecanoate (n-C16:0) [periplasm] -> H+ [cytosol] + Hexadecanoate (n-C16:0) [cytosol]. Hexadecanoate transport via proton symport, encoded by BLQ77_RS01205.
- Hg2+ [extracellular space] <-> Hg2+ [cytosol]. Mercury transport, no gene assigned.
- ATP [cytosol] + H2O [cytosol] + L-Isoleucine [extracellular space] -> ADP [cytosol] + H+ [cytosol] + L-Isoleucine [cytosol] + Phosphate [cytosol]. L-isoleucine transport via ABC system, encoded by (BLQ77_RS15315 and BLQ77_RS11120 and WP_089959055.1 and BLQ77_RS17680 and BLQ77_RS21860) or (WP_089959055.1 and BLQ77_RS11385 and BLQ77_RS15330 and BLQ77_RS17680 and BLQ77_RS21860).
- H+ [extracellular space] + Myo-Inositol [extracellular space] <-> H+ [cytosol] + Myo-Inositol [cytosol]. Inositol transport in via proton symport, no gene assigned.
- Potassium [extracellular space] -> Potassium [cytosol]. Potassium transport via uniport (facilitated diffusion), encoded by WP_089958486.1.
- ATP [cytosol] + H2O [cytosol] + L-Leucine [extracellular space] -> ADP [cytosol] + H+ [cytosol] + L-Leucine [cytosol] + Phosphate [cytosol]. L-leucine transport via ABC system, encoded by (BLQ77_RS15315 and BLQ77_RS11120 and WP_089959055.1 and BLQ77_RS17680 and BLQ77_RS21860) or (WP_089959055.1 and BLQ77_RS11385 and BLQ77_RS15330 and BLQ77_RS17680 and BLQ77_RS21860).
- L-Lysine [cytosol] + H+ [extracellular space] -> H+ [cytosol] + L-Lysine [extracellular space]. L lysine transport out via proton antiport reversible, encoded by BLQ77_RS22855.
- H+ [extracellular space] + D-Malate [extracellular space] -> H+ [cytosol] + D-Malate [cytosol]. D malate transport in via proton symport, no gene assigned.
- H+ [extracellular space] + L-Malate [extracellular space] <-> H+ [cytosol] + L-Malate [cytosol]. L malate reversible transport via proton symport, encoded by BLQ77_RS24155.
- ATP [cytosol] + H2O [cytosol] + Maltose [extracellular space] -> ADP [cytosol] + H+ [cytosol] + Maltose [cytosol] + Phosphate [cytosol]. Maltose transport via ABC system (EC 3.6.3.19), encoded by BLQ77_RS16420 and BLQ77_RS03075 and BLQ77_RS03050.
- ATP [cytosol] + H2O [cytosol] + Maltoheptaose [extracellular space] -> ADP [cytosol] + H+ [cytosol] + Maltoheptaose [cytosol] + Phosphate [cytosol]. MALTHPabc, encoded by BLQ77_RS16420 and BLQ77_RS03075 and BLQ77_RS03050.
- H+ [extracellular space] + D-Mannose 1-phosphate [extracellular space] <-> H+ [cytosol] + D-Mannose 1-phosphate [cytosol]. MAN1P transport inout via proton symport, no gene assigned.
- ATP [cytosol] + H2O [cytosol] + L-Methionine [extracellular space] -> ADP [cytosol] + H+ [cytosol] + L-Methionine [cytosol] + Phosphate [cytosol]. L-methionine transport via ABC system, encoded by BLQ77_RS25635 and BLQ77_RS25630 and BLQ77_RS25640.
- Magnesium [extracellular space] -> Magnesium [cytosol]. Magnesium transport in/out via permease (no H+), encoded by mgtE or BLQ77_RS26505.
- ATP [cytosol] + H2O [cytosol] + Mn2+ [extracellular space] -> ADP [cytosol] + H+ [cytosol] + Mn2+ [cytosol] + Phosphate [cytosol]. Manganese transport via ABC system (EC 3.6.3.35), encoded by BLQ77_RS04515.
- 4 H+ [cytosol] + Sodium [cytosol] + NADH [cytosol] + Ubiquinone-8 [cytosol] -> NAD+ [cytosol] + Ubiquinol-8 [cytosol] + 3 H+ [periplasm] + Sodium [periplasm]. NADH: quinone oxidoreductas, NQR-type, encoded by nqrE and BLQ77_RS22355 and BLQ77_RS22340 and BLQ77_RS22345 and BLQ77_RS22350 and nqrF.
- H+ [periplasm] + Ammonium [periplasm] -> H+ [cytosol] + Ammonium [cytosol]. Ammonia ireversible transport (periplasm), encoded by amtB or BLQ77_RS27745 or BLQ77_RS07050.
- H+ [periplasm] + Undecaprenyl diphosphate galactose-rhamnose-mannose-abequose-acetyl [cytosol] -> H+ [cytosol] + Undecaprenyl diphosphate galactose-rhamnose-mannose-abequose-acetyl [periplasm]. O-antigen unit (O5) translocase, no gene assigned.
- Undecaprenyl diphosphate galactose-rhamnose-mannose-abequose-acetyl [periplasm] -> Undecaprenyl diphosphate galactose-rhamnose-mannose-abequose-acetyl [extracellular space]. O-antigen unit (O5) translocase, no gene assigned.
- Phthiocerol dimycocerosate A (Mtb) [cytosol] -> Phthiocerol dimycocerosate A (Mtb) [extracellular space]. Pdima translocase, no gene assigned.
- ATP [cytosol] + H2O [cytosol] + Phosphate [extracellular space] -> ADP [cytosol] + H+ [cytosol] + 2 Phosphate [cytosol]. Phosphate transport via ABC system (EC 3.6.3.27), encoded by pstB or (BLQ77_RS17775 and pstC and pstA and pstB).
- 3 Sodium [extracellular space] + Phosphate [extracellular space] -> 3 Sodium [cytosol] + Phosphate [cytosol]. Phosphate transport in/out via three Na+ symporter, encoded by BLQ77_RS25695.
- ATP [cytosol] + H2O [cytosol] + Putrescine [extracellular space] -> ADP [cytosol] + H+ [cytosol] + Phosphate [cytosol] + Putrescine [cytosol]. Putrescine transport via ABC system (EC 3.6.3.31), encoded by (BLQ77_RS04545 and BLQ77_RS04530 and BLQ77_RS04535 and BLQ77_RS04540) or (BLQ77_RS07730 and BLQ77_RS27370 and BLQ77_RS27375 and BLQ77_RS27380) or (BLQ77_RS23500 and WP_089963247.1 and BLQ77_RS23515 and WP_089963298.1).
- Putrescine [cytosol] + Agmatine [periplasm] <-> Agmatine [cytosol] + Putrescine [periplasm]. Agmatine/putrescine antiporter (periplasm), encoded by BLQ77_RS08645.
- ATP [cytosol] + H2O [cytosol] + D-Ribose [extracellular space] -> ADP [cytosol] + H+ [cytosol] + Phosphate [cytosol] + D-Ribose [cytosol]. D-ribose transport via ABC system (EC 3.6.3.17), encoded by BLQ77_RS16420 and BLQ77_RS03075 and BLQ77_RS03050.
- ATP [cytosol] + H2O [cytosol] + L-Serine [periplasm] -> ADP [cytosol] + H+ [cytosol] + Phosphate [cytosol] + L-Serine [cytosol]. L-serine transport via ABC system (periplasm), encoded by BLQ77_RS17685 and BLQ77_RS17700 and BLQ77_RS17680 and BLQ77_RS17690 and BLQ77_RS17695.
- H+ [extracellular space] + Shikimate [extracellular space] <-> H+ [cytosol] + Shikimate [cytosol]. SKMt2, encoded by BLQ77_RS03590.
- H+ [extracellular space] + Sulfate [extracellular space] -> H+ [cytosol] + Sulfate [cytosol]. Sulfate transport in via proton symport, encoded by BLQ77_RS09235 or BLQ77_RS21195.
- ATP [cytosol] + H2O [cytosol] + Spermidine [extracellular space] -> ADP [cytosol] + H+ [cytosol] + Phosphate [cytosol] + Spermidine [cytosol]. Spermidine transport via ABC system (EC 3.6.3.31), encoded by (BLQ77_RS07730 and BLQ77_RS27370 and BLQ77_RS27375 and BLQ77_RS27380) or (BLQ77_RS23500 and WP_089963247.1 and BLQ77_RS23515 and WP_089963298.1).
- Sulfur [extracellular space] <-> Sulfur [cytosol]. Sulfur diffusion, spontaneous (no gene).
- Phosphoenolpyruvate [cytosol] + Sucrose [extracellular space] -> Pyruvate [cytosol] + Sucrose 6-phosphate [cytosol]. Sucrose transport via PEP:Pyr PTS, no gene assigned.
- ATP [cytosol] + H2O [cytosol] + Sucrose [periplasm] -> ADP [cytosol] + H+ [cytosol] + Phosphate [cytosol] + Sucrose [cytosol]. Sucrose ABC transporter (periplasm), encoded by BLQ77_RS03215 and BLQ77_RS15110 and BLQ77_RS15115 and WP_089960854.1.
- ATP [cytosol] + H2O [cytosol] + Sulfate [extracellular space] -> ADP [cytosol] + H+ [cytosol] + Phosphate [cytosol] + Sulfate [cytosol]. Sulfate transport via ABC system (EC 3.6.3.25), encoded by BLQ77_RS09235.
- Succinate [cytosol] + L-tartrate [extracellular space] <-> L-tartrate [cytosol] + Succinate [extracellular space]. Tartrate/succinate antiporter, no gene assigned.
- ATP [cytosol] + H2O [cytosol] + Taurine [extracellular space] -> ADP [cytosol] + H+ [cytosol] + Phosphate [cytosol] + Taurine [cytosol]. Taurine transport via ABC system (EC 3.6.3.36), encoded by BLQ77_RS10565 and BLQ77_RS10570 and BLQ77_RS10575.
- ATP [cytosol] + H2O [cytosol] + Trehalose [extracellular space] -> ADP [cytosol] + H+ [cytosol] + Phosphate [cytosol] + Trehalose [cytosol]. Trehalose  transport via ABC system, encoded by BLQ77_RS16420 and BLQ77_RS03075 and BLQ77_RS03050.
- Phosphoenolpyruvate [cytosol] + Trehalose [extracellular space] -> Pyruvate [cytosol] + Alpha,alpha'-Trehalose 6-phosphate [cytosol]. Trehalose transport via PEP:Pyr PTS (EC 2.7.1.69), no gene assigned.
- ATP [cytosol] + H2O [cytosol] + Thiosulfate [extracellular space] -> ADP [cytosol] + H+ [cytosol] + Phosphate [cytosol] + Thiosulfate [cytosol]. Thiosulfate transport via ABC system (EC 3.6.3.25), encoded by BLQ77_RS09235.
- ATP [cytosol] + H2O [cytosol] + L-Valine [extracellular space] -> ADP [cytosol] + H+ [cytosol] + Phosphate [cytosol] + L-Valine [cytosol]. L-valine transport via ABC system, encoded by (BLQ77_RS15315 and BLQ77_RS11120 and WP_089959055.1 and BLQ77_RS17680 and BLQ77_RS21860) or (WP_089959055.1 and BLQ77_RS11385 and BLQ77_RS15330 and BLQ77_RS17680 and BLQ77_RS21860).
- H+ [extracellular space] + Xanthine [extracellular space] -> H+ [cytosol] + Xanthine [cytosol]. Xanthine transport in via proton symport, encoded by BLQ77_RS12740 or BLQ77_RS15050.
- ATP [cytosol] + H2O [cytosol] + D-Xylose [extracellular space] -> ADP [cytosol] + H+ [cytosol] + Phosphate [cytosol] + D-Xylose [cytosol]. D-xylose transport via ABC system, encoded by (BLQ77_RS16420 and BLQ77_RS03075 and BLQ77_RS03050) or (mmsB and chvE and mmsA).
- ATP [cytosol] + H2O [cytosol] + Cu2+ [extracellular space] -> ADP [cytosol] + Cu2+ [cytosol] + H+ [cytosol] + Phosphate [cytosol]. Copper transport via ABC system (EC 3.6.3.4), encoded by BLQ77_RS10250.
- ATP [cytosol] + Cu2+ [cytosol] + H2O [cytosol] -> ADP [cytosol] + H+ [cytosol] + Phosphate [cytosol] + Cu2+ [extracellular space]. Copper export via ATPase (EC 3.6.3.4), encoded by BLQ77_RS10250 or BLQ77_RS23170.
- Zinc [cytosol] + H+ [extracellular space] + Potassium [extracellular space] -> H+ [cytosol] + Potassium [cytosol] + Zinc [extracellular space]. Zinc transport out via antiport, encoded by BLQ77_RS23095.
- ATP [cytosol] + H2O [cytosol] + Zinc [extracellular space] -> ADP [cytosol] + H+ [cytosol] + Phosphate [cytosol] + Zinc [cytosol]. Zinc transport via ABC system (EC 3.6.3.5), encoded by BLQ77_RS04515.

Genes: BLQ77_RS08645, BLQ77_RS15315, BLQ77_RS11120, WP_089959055.1, BLQ77_RS17680, BLQ77_RS21860, BLQ77_RS11385, BLQ77_RS15330, BLQ77_RS16415, BLQ77_RS13625, BLQ77_RS23095, WP_040385128.1, BLQ77_RS12610, BLQ77_RS12615, osmF, BLQ77_RS10250, BLQ77_RS23170, BLQ77_RS05060, BLQ77_RS05765, obgE, BLQ77_RS06105, BLQ77_RS24155, BLQ77_RS16420, BLQ77_RS03075, BLQ77_RS03050, BLQ77_RS13725, BLQ77_RS23590, BLQ77_RS23595, BLQ77_RS27020, BLQ77_RS02015, BLQ77_RS02030, BLQ77_RS02020, BLQ77_RS02025, BLQ77_RS17685, BLQ77_RS17700, BLQ77_RS17690, BLQ77_RS17695, BLQ77_RS24470, WP_008887788.1, BLQ77_RS00050, BLQ77_RS25610, BLQ77_RS25615, BLQ77_RS01205, WP_089958486.1, BLQ77_RS22855, BLQ77_RS25635, BLQ77_RS25630, BLQ77_RS25640, mgtE, BLQ77_RS26505, BLQ77_RS04515, nqrE, BLQ77_RS22355, BLQ77_RS22340, BLQ77_RS22345, BLQ77_RS22350, nqrF, amtB, BLQ77_RS27745, BLQ77_RS07050, pstB, BLQ77_RS17775, pstC, pstA, BLQ77_RS25695, BLQ77_RS04545, BLQ77_RS04530, BLQ77_RS04535, BLQ77_RS04540, BLQ77_RS07730, BLQ77_RS27370, BLQ77_RS27375, BLQ77_RS27380, BLQ77_RS23500, WP_089963247.1, BLQ77_RS23515, WP_089963298.1, BLQ77_RS03590, BLQ77_RS09235, BLQ77_RS21195, BLQ77_RS03215, BLQ77_RS15110, BLQ77_RS15115, WP_089960854.1, BLQ77_RS10565, BLQ77_RS10570, BLQ77_RS10575, BLQ77_RS12740, BLQ77_RS15050, mmsB, chvE, mmsA

Subsystem: Transport